One subsystem of 2739433.3 (emmamglass/ProbioticsAndWomensHealth), a genome-scale metabolic model of Erythrobacter mangrovi: 6 reactions and 4 genes.
The model file names no subsystems; reactions are grouped by the subsystem or pathway that their identifiers have in BiGG, VMH, KEGG or MetaCyc, so a group may be only a fragment of its pathway.
Gene identifiers with a prefix, such as pla:Plav_0029, appear to be sequence matches in KEGG and can belong to other species.

reaction | equation | compartment | EC | gene rule | PMID
(+)-linalool,NADH:oxygen oxidoreductase (8-hydroxylating) | (+)-Linalool + NADH + O2 + H+ → (E)-3,7-Dimethylocta-1,6-diene-3,8-diol + H2O + NAD | cytosol | 1.14.13.151 | pla:Plav_0029 or spyg:YGS_C1P1370 or sya:A6768_11830 | -
8-hydroxylinalool,NADH:oxygen 8-oxidoreductase | NADH + O2 + H+ + (E)-3,7-Dimethylocta-1,6-diene-3,8-diol → (2E)-6-hydroxy-2,6-dimethylocta-2,7-dienal + 2 H2O + NAD | cytosol | 1.14.13.-, 1.14.13.151 | pla:Plav_0029 or spyg:YGS_C1P1370 or sya:A6768_11830 | -
(-)-linalool,NADH:oxygen oxidoreductase (8-hydroxylating) | (-)-3,7-dimethyl-1,6-octadien-3-ol + NADH + O2 + H+ → H2O + NAD + (E)-3,7-Dimethylocta-1,6-diene-3,8-diol | cytosol | 1.14.13.151 | pla:Plav_0029 or spyg:YGS_C1P1370 or sya:A6768_11830 | -
(-)-Limonene,NADPH:oxygen oxidoreductase (6-hydroxylating) | Limonene + NADPH + O2 + H+ → (-)-trans-Carveol + H2O + NADP | cytosol | 1.14.13.48 | ag:AAC25032 | -
Carveol Dehydrogenase | NADP + (-)-trans-Carveol ⇌ Carvol + NADPH + H+ | cytosol | 1.1.1.243 | ag:AAC25032 | -
(-)-Limonene,NADPH:oxygen oxidoreductase (7-hydroxylating) | NADPH + O2 + H+ + Limonene → Perillyl alcohol + H2O + NADP | cytosol | 1.14.13.49 | ag:AAC25032 | -

Genes: pla:Plav_0029, spyg:YGS_C1P1370, sya:A6768_11830, ag:AAC25032

Subsystem: Monoterpenoid biosynthesis